# RNA biosynthesis > RNA polymerase II-dependent transcription > transcription initiation > SNAP snRNA transcription factor complex > component SNAPC4

Organism: Acer truncatum
Source: MapMan bin assignment (PLAZA 5.0)

Genes assigned to this bin (1):
- Atru.chr9.956

Identifier: 15.3.3.7.3
Parent bin: RNA biosynthesis > RNA polymerase II-dependent transcription > transcription initiation > SNAP snRNA transcription factor complex
